# Pyelectasis

Organism: Mus musculus
Source: Rat Genome Database disease ontology annotations
Evidence codes: ISO sequence orthology

Dilation of fetal KIDNEY PELVIS. It is a common PRENATAL ULTRASONOGRAPHY finding with no significant long-term sequelae.

Genes annotated directly (20):
- Agk (acylglycerol kinase): ISO from ClinVar PMID:25741868
- Amer3 (APC membrane recruitment 3): ISO from ClinVar PMID:32641753
- Asxl3 (ASXL transcriptional regulator 3): ISO from ClinVar PMID:25741868
- B3gat3 (beta-1,3-glucuronyltransferase 3): ISO from ClinVar PMID:16815917
- Cdc42 (cell division cycle 42): ISO from ClinVar PMID:25741868
- Champ1 (chromosome alignment maintaining phosphoprotein 1): ISO from ClinVar PMID:23020937
- Eftud2 (elongation factor Tu GTP binding domain containing 2): ISO from ClinVar PMID:32641753
- Ep300 (E1A binding protein p300): ISO from ClinVar
- Epg5 (ectopic P-granules 5 autophagy tethering factor): ISO from ClinVar PMID:25741868
- Fgfr2 (fibroblast growth factor receptor 2): ISO from ClinVar PMID:10618369
- Gls (glutaminase): ISO from ClinVar PMID:32641753
- Hnf1b (HNF1 homeobox B): ISO from ClinVar PMID:15068978
- Kmt2d (lysine (K)-specific methyltransferase 2D): ISO from ClinVar PMID:25741868
- Lmna (lamin A): ISO from ClinVar PMID:10080180
- Notch1 (notch 1): ISO from ClinVar
- Pex5 (peroxisomal biogenesis factor 5): ISO from ClinVar PMID:25741868
- Rhoa (ras homolog family member A): ISO from ClinVar PMID:25741868
- Sos1 (SOS Ras/Rac guanine nucleotide exchange factor 1): ISO from ClinVar PMID:17143282
- Ube3b (ubiquitin protein ligase E3B): ISO from ClinVar PMID:25741868
- Zfp148 (zinc finger protein 148): ISO from ClinVar PMID:25741868

Identifier: DOID:9008189
Synonyms: Fetal Pyelectases; Fetal Pyelectasis; Prenatal Fetal Pyelectases; Prenatal Fetal Pyelectasis; Pyelectases
Parent terms: is a Urogenital Abnormalities; is a Fetal Diseases
